Hydrogen sulfide biosynthesis in Trinickia violacea

Class: Sulfur metabolism. Proteins placed by automatic annotation (unreviewed entries).

Sub-pathway: sulfite from sulfate
Step 2 of 3: adenylyl-sulfate kinase (EC 2.7.1.25). Genes: cysC (FAZ95_21410, A0A4P8IQU8), cysC (FAZ95_17425, A0A4P8IWG6)
  adenosine 5'-phosphosulfate + ATP = 3'-phosphoadenylyl sulfate + ADP + H(+) [RHEA:24152]
